Organism: Tardibacter chloracetimidivorans JJ-A5, genome GCF_001890385.1 (Alphaproteobacteria); 9 of 18 orthologous groups of one pathway present.

- GlpA, Glycerol-3-phosphate dehydrogenase (COG0578; EC 1.1.5.3): BSL82_RS06375 (WP_072596533.1, 501 aa)
  a quinone + sn-glycerol 3-phosphate = dihydroxyacetone phosphate + a quinol
- GpsA, Glycerol-3-phosphate dehydrogenase (COG0240; EC 1.1.1.94): BSL82_RS12185 (WP_072597760.1, 329 aa)
  (1) sn-glycerol 3-phosphate + NAD(+) = dihydroxyacetone phosphate + NADH + H(+). (2) sn-glycerol 3-phosphate + NADP(+) = dihydroxyacetone phosphate + NADPH + H(+)
- Dxr, 1-deoxy-D-xylulose 5-phosphate reductoisomerase (COG0743; EC 1.1.1.267): BSL82_RS05490 (WP_072596378.1, 385 aa)
  2-C-methyl-D-erythritol 4-phosphate + NADP(+) = 1-deoxy-D-xylulose 5-phosphate + NADPH + H(+)
- IspA, Geranylgeranyl pyrophosphate synthase (COG0142; EC 2.5.1.10): BSL82_RS05985 (WP_072596469.1, 337 aa)
  isopentenyl diphosphate + (2E)-geranyl diphosphate = (2E,6E)-farnesyl diphosphate + diphosphate
- IspD, 2-C-methyl-D-erythritol 4-phosphate cytidylyltransferase (COG1211; EC 2.7.7.60): BSL82_RS06220 (WP_226998652.1, 387 aa)
  2-C-methyl-D-erythritol 4-phosphate + CTP + H(+) = 4-CDP-2-C-methyl-D-erythritol + diphosphate
- IspE, 4-diphosphocytidyl-2-C-methyl-D-erythritol 2-phosphate synthase (COG1947; EC 2.7.1.148): BSL82_RS06435 (WP_072596543.1, 280 aa)
  4-CDP-2-C-methyl-D-erythritol + ATP = 4-CDP-2-C-methyl-D-erythritol 2-phosphate + ADP + H(+)
- IspF, 2-C-methyl-D-erythritol 2,4-cyclodiphosphate synthase (COG0245; EC 4.6.1.12): BSL82_RS06220 (WP_226998652.1, 387 aa)
  4-CDP-2-C-methyl-D-erythritol 2-phosphate = 2-C-methyl-D-erythritol 2,4-cyclic diphosphate + CMP
- IspG, 4-hydroxy-3-methylbut-2-enyl diphosphate synthase IspG/GcpE (COG0821; EC 1.17.7.1;EC 1.17.7.3): BSL82_RS16750 (WP_072598386.1, 375 aa)
  (2E)-4-hydroxy-3-methylbut-2-enyl diphosphate + 2 oxidized [2Fe-2S]-[ferredoxin] + H2O = 2-C-methyl-D-erythritol 2,4-cyclic diphosphate + 2 reduced [2Fe-2S]-[ferredoxin] + H(+); (2E)-4-hydroxy-3-methylbut-2-enyl diphosphate + oxidized [flavodoxin] + H2O + 2 H(+) = 2-C-methyl-D-erythritol 2,4-cyclic diphosphate + reduced [flavodoxin]
- IspH, 4-Hydroxy-3-methylbut-2-enyl diphosphate reductase IspH (COG0761; EC 1.17.7.4): BSL82_RS00950 (WP_158010586.1, 319 aa)
  (1) isopentenyl diphosphate + 2 oxidized [2Fe-2S]-[ferredoxin] + H2O = (2E)-4-hydroxy-3-methylbut-2-enyl diphosphate + 2 reduced [2Fe-2S]-[ferredoxin] + 2 H(+). (2) dimethylallyl diphosphate + 2 oxidized [2Fe-2S]-[ferredoxin] + H2O = (2E)-4-hydroxy-3-methylbut-2-enyl diphosphate + 2 reduced [2Fe-2S]-[ferredoxin] + 2 H(+)
Not found in this genome: DAK1 (COG2376), GldA (COG0371), PksG (COG3425), HMG1 (COG1257), ERG12 (COG1577), ERG8 (COG3890), MVD1 (COG3407), Idi (COG1443), LldD (COG1304)

Pathway or system: Isoprenoid biosynthesis.
